Protein ubiquitination in Cathartes aura

Class: Protein modification. Proteins placed by automatic annotation (unreviewed entries).

Member: small monomeric GTPase (EC 3.6.5.2). Genes: N323_04591 (A0A091L7B6), N323_04457 (A0A091L8P6)
  GTP + H2O = GDP + phosphate + H(+) [RHEA:19669]
Other members. Genes: N323_12836 (A0A091KZD9), N323_03223 (A0A091L1Y5), N323_01915 (A0A091L2F9), N323_03068 (A0A091L3U8), N323_05858 (A0A091L579), N323_01462 (A0A091L5X7), N323_09343 (A0A091L5Z8), N323_04609 (A0A091L651), N323_03069 (A0A091L7H4), N323_04155 (A0A091L8Z8), N323_08121 (A0A091LA65), N323_01677 (A0A091LAF9), N323_06179 (A0A091LB51), N323_10454 (A0A091LBJ6), N323_05010 (A0A091LBT5), N323_08442 (A0A091LC39), N323_05081 (A0A091LCB4), N323_11118 (A0A091LD25), N323_08491 (A0A091LE81), N323_09957 (A0A091LES9), N323_12521 (A0A091LF09), N323_09380 (A0A091LFC6), N323_03621 (A0A091LFG3), N323_06392 (A0A091LG55), N323_09735 (A0A091LGI4), N323_02716 (A0A091LGK2), N323_07808 (A0A091LHU0), N323_12387 (A0A091LHY7), N323_08614 (A0A091LID0), N323_02139 (A0A091LJP2), N323_13015 (A0A091LL28), N323_11703 (A0A091LMF5), N323_09298 (A0A091LMG0), N323_06663 (A0A091LMT2), N323_07075 (A0A091LP28), N323_01787 (A0A091LP45), N323_10938 (A0A091LP76), N323_05167 (A0A091LTF7), N323_11210 (A0A091LUU4), N323_10999 (A0A091LVR6), N323_05297 (A0A091LXB2), N323_02725 (A0A091M1K3), N323_02407 (A0A091M8C7), N323_06440 (A0A091MAD8), N323_08398 (A0A091MAR4), N323_04015 (A0A091MFJ2)
